Organism: Nibribacter ruber BT10, genome GCF_009913235.1 (Bacteroidota); 8 of 12 orthologous groups of one pathway present.

- AtpA, FoF1-type ATP synthase, alpha subunit (COG0056; EC 7.1.2.2): GU926_RS10670 (WP_160691668.1, 526 aa)
- AtpD, FoF1-type ATP synthase, beta subunit (COG0055; EC 7.1.2.2): GU926_RS08565 (WP_160690933.1, 501 aa)
- AtpG, FoF1-type ATP synthase, gamma subunit (COG0224; EC 7.1.2.2): GU926_RS10665 (WP_160691666.1, 296 aa)
- AtpH, FoF1-type ATP synthase, delta subunit (COG0712; EC 7.1.2.2): GU926_RS10675 (WP_160691670.1, 185 aa)
- AtpC, FoF1-type ATP synthase, epsilon subunit (COG0355; EC 7.1.2.2): GU926_RS08560 (WP_160690931.1, 82 aa)
- AtpB, FoF1-type ATP synthase, membrane subunit a (COG0356; EC 7.1.2.2): GU926_RS10690 (WP_160691674.1, 360 aa)
- AtpF, FoF1-type ATP synthase, membrane subunit b or b' (COG0711; EC 7.1.2.2): GU926_RS10680 (WP_160691672.1, 165 aa)
- AtpE, FoF1-type ATP synthase, membrane subunit c/Archaeal/vacuolar-type H+-ATPase, subunit K (COG0636; EC 7.1.2.2): GU926_RS10685 (WP_066506565.1, 85 aa)
Not found in this genome: AtpI (COG3312), AtpZ (COG5336), Atp1 (COG5756), AtpR (COG5757)

Pathway or system: FoF1-type ATP synthase.
